Organism: Aeromicrobium yanjiei. Proteins placed by automatic annotation (unreviewed entries).

Sub-pathway: L-homocysteine from S-adenosyl-L-homocysteine
Step 1 of 1: adenosylhomocysteinase (EC 3.13.2.1). Genes: ahcY (GEV26_12865, A0A5Q2MNU5)
  S-adenosyl-L-homocysteine + H2O = L-homocysteine + adenosine [RHEA:21708]

Pathway: L-homocysteine biosynthesis (amino-acid biosynthesis) in Aeromicrobium yanjiei.
